LPS lipid A biosynthesis in Constantimarinum furrinae

Class: Bacterial outer membrane biogenesis. Proteins placed by automatic annotation (unreviewed entries).

Member: UDP-3-O-(3-hydroxymyristoyl)glucosamine N-acyltransferase (EC 2.3.1.191). Genes: lpxD (ALE3EI_2138, A0A7G8PWG7)
  a UDP-3-O-[(3R)-3-hydroxyacyl]-alpha-D-glucosamine + a (3R)-hydroxyacyl-[ACP] = a UDP-2-N,3-O-bis[(3R)-3-hydroxyacyl]-alpha-D-glucosamine + holo-[ACP] + H(+) [RHEA:53836]
